Organism: Arabidopsis lyrata

Inferred computationally, by protein orthology, from the curated rice pathway; names of forms and residue numbers follow that pathway's proteins.

Steps in order:

Step 1: Glycerol kinase
Reaction: ATP + Glycerol -> ADP + G3P
Compartment: cytosol
Catalyst: glycerol kinase, glycerol kinase activity (EC 2.7.1.30)
Where:
  G3P = sn-glycerol 3-phosphate(2-)
  glycerol kinase = any of LOC9325355, LOC9305454
Followed by: step 2

Step 2: Glycerol-3-phosphate dehydrogenase
Reaction: G3P + ubiquinone -> DHAP + ubiquinol
Compartment: cytosol
Catalyst: Homologues of glycerol-3-phosphate dehydrogenase (LOC_Os04g14790), glycerol-3-phosphate dehydrogenase (quinone) activity (EC 1.1.5.3)
Where:
  ubiquinone = ubiquinones
  DHAP = glycerone phosphate(2-)
  Homologues of glycerol-3-phosphate dehydrogenase (LOC_Os04g14790) = any of fgenesh2_kg.491__1__AT3G10370.1, fgenesh2_kg.3__1068__AT3G10370.1

Participating genes (4): LOC9305454, LOC9325355, fgenesh2_kg.3__1068__AT3G10370.1, fgenesh2_kg.491__1__AT3G10370.1

These steps make up the pathway: Glycerol degradation I
Plant Reactome R-ALY-1119321; GO: glycerol catabolic process (GO:0019563)

Parent pathway: Carbohydrate metabolism